Butanoate metabolism - Pseudoblastomonas marina
KEGG pathway bmaa00650
Organism: Pseudoblastomonas marina (Prokaryotes > Bacteria > Alphaproteobacteria > Pseudoblastomonas)
The steps and any description are KEGG's general ones. This genome's genes are matched to them by orthology.
Class: Metabolism > Carbohydrate metabolism

Reactions
- Acetyl-CoA <=> Acetoacetyl-CoA. 2 Acetyl-CoA <=> CoA + Acetoacetyl-CoA (R00238, EC 2.3.1.9). Catalysed by acetyl-CoA C-acetyltransferase: T8S45_04385, T8S45_12495.
- Acetoacetate <=> (R)-3-Hydroxybutanoate. (R)-3-Hydroxybutanoate + NAD+ <=> Acetoacetate + NADH + H+ (R01361, EC 1.1.1.30). Catalysed by 3-hydroxybutyrate dehydrogenase: T8S45_05335.
- Succinate semialdehyde => Succinate. Succinate semialdehyde + NAD+ + H2O <=> Succinate + NADH + H+ (R00713, EC 1.2.1.16). Catalysed by succinate-semialdehyde dehydrogenase / glutarate-semialdehyde dehydrogenase: T8S45_09040, T8S45_10040.
- Succinate semialdehyde => Succinate. Succinate semialdehyde + NADP+ + H2O <=> Succinate + NADPH + H+ (R00714, EC 1.2.1.16, 1.2.1.79). Catalysed by succinate-semialdehyde dehydrogenase / glutarate-semialdehyde dehydrogenase: T8S45_09040, T8S45_10040.
- Acetoacetate <=> Acetoacetyl-CoA. Succinyl-CoA + Acetoacetate <=> Succinate + Acetoacetyl-CoA (R00410, EC 2.8.3.5). Catalysed by 3-oxoacid CoA-transferase subunit A: T8S45_13200; 3-oxoacid CoA-transferase subunit B: T8S45_13185.
- Succinate <=> Fumarate. Quinone + Succinate <=> Hydroquinone + Fumarate (R02164, EC 1.3.5.1). Catalysed by succinate dehydrogenase flavoprotein subunit: sdhA (T8S45_03270); succinate dehydrogenase iron-sulfur subunit: T8S45_05365; succinate dehydrogenase cytochrome b subunit: sdhC (T8S45_03260); succinate dehydrogenase membrane anchor subunit: sdhD (T8S45_03265).
- Pyruvate => (S)-2-Acetolactate. (S)-2-Acetolactate + CO2 <=> 2 Pyruvate (R00226, EC 2.2.1.6). Catalysed by acetolactate synthase I/II/III large subunit: T8S45_05690, T8S45_10220.
- Pyruvate => Acetyl-CoA. 2 Reduced ferredoxin + Acetyl-CoA + CO2 + 2 H+ <=> 2 Oxidized ferredoxin + Pyruvate + CoA (R01196, EC 1.2.7.11). Catalysed by 2-oxoglutarate/2-oxoacid ferredoxin oxidoreductase subunit alpha: T8S45_05300; 2-oxoglutarate/2-oxoacid ferredoxin oxidoreductase subunit beta: T8S45_05290.
- Crotonoyl-CoA <=> (S)-3-Hydroxybutanoyl-CoA. (S)-3-Hydroxybutanoyl-CoA <=> Crotonoyl-CoA + H2O (R03026, EC 4.2.1.17). Catalysed by enoyl-CoA hydratase: T8S45_06805.
- (S)-3-Hydroxybutanoyl-CoA <=> Acetoacetyl-CoA. (S)-3-Hydroxybutanoyl-CoA + NADP+ <=> Acetoacetyl-CoA + NADPH + H+ (R01976, EC 1.1.1.157). Catalysed by 3-hydroxybutyryl-CoA dehydrogenase: T8S45_13095.
- (R)-3-Hydroxybutanoyl-CoA <=> Acetoacetyl-CoA. (R)-3-Hydroxybutanoyl-CoA + NADP+ <=> Acetoacetyl-CoA + NADPH + H+ (R01977, EC 1.1.1.36). Catalysed by acetoacetyl-CoA reductase: phbB (T8S45_12720).
- (R)-3-Hydroxybutanoyl-CoA <=> Poly-beta-hydroxybutyrate. n (R)-3-Hydroxybutanoyl-CoA <=> Poly-beta-hydroxybutyrate + n CoA (R04254, EC 2.3.1.304). Catalysed by poly[(R)-3-hydroxyalkanoate] polymerase subunit PhaC: T8S45_03140, phaC (T8S45_09800).
- Poly-beta-hydroxybutyrate <=> (R)-3-((R)-3-Hydroxybutanoyloxy)butanoate. Poly-beta-hydroxybutyrate + H2O <=> Poly[(R)-3-hydroxybutanoate]x + (R)-3-((R)-3-Hydroxybutanoyloxy)butanoate (R05118, EC 3.1.1.75). Catalysed by poly(3-hydroxybutyrate) depolymerase: phaZ (T8S45_12635).
